EMBL GEMs Vagococcus penaei CD276: Glycine and Serine Metabolism
Organism: Vagococcus penaei CD276
5 reactions and 5 genes.
The model file names no subsystems; reactions are grouped by the subsystem or pathway that their identifiers have in BiGG, VMH, KEGG or MetaCyc, so a group may be only a fragment of its pathway.

reaction | equation | compartment | EC | gene rule | PMID
Glycerate kinase | ATP + (R)-Glycerate => D-Glycerate 2-phosphate + ADP + H+ | cytosol | 2.7.1.31 | WP_077276099.1 | -
Phosphoserine phosphatase (L-serine) | H2O + O-Phospho-L-serine => Phosphate + L-Serine | cytosol | 3.1.3.3 | WP_077276267.1 | -
Glycine hydroxymethyltransferase, reversible | L-Serine + 5,6,7,8-Tetrahydrofolate <=> Glycine + H2O + 5,10-Methylenetetrahydrofolate | cytosol | 2.1.2.1 | WP_077276536.1 | -
Glycine C-acetyltransferase | Acetyl-CoA + Glycine <=> L-2-Amino-3-oxobutanoate + Coenzyme A | cytosol | 2.3.1.37 | - | -
L-serine deaminase | L-Serine => Ammonium + Pyruvate | cytosol | 4.3.1.19 | WP_077276257.1 and WP_077276258.1 | -

Genes: WP_077276536.1, WP_077276099.1, WP_077276267.1, WP_077276257.1, WP_077276258.1